Organism: Candidatus Xianfuyuplasma coldseepsis. Proteins placed by automatic annotation (unreviewed entries).

Sub-pathway: isopentenyl diphosphate from 1-deoxy-D-xylulose 5-phosphate
Step 1 of 6: 1-deoxy-D-xylulose-5-phosphate reductoisomerase (EC 1.1.1.267). Genes: dxr (G4Z02_06680, A0A7L7KT40)
  2-C-methyl-D-erythritol 4-phosphate + NADP(+) = 1-deoxy-D-xylulose 5-phosphate + NADPH + H(+) [RHEA:13717]
Step 2 of 6: 2-C-methyl-D-erythritol 4-phosphate cytidylyltransferase (EC 2.7.7.60). Genes: ispD (G4Z02_03780, A0A7L7KT10)
  2-C-methyl-D-erythritol 4-phosphate + CTP + H(+) = 4-CDP-2-C-methyl-D-erythritol + diphosphate [RHEA:13429]
Step 3 of 6: 4-(cytidine 5'-diphospho)-2-C-methyl-D-erythritol kinase (EC 2.7.1.148). Genes: ispE (G4Z02_04055, A0A7L7KQ87)
  4-CDP-2-C-methyl-D-erythritol + ATP = 4-CDP-2-C-methyl-D-erythritol 2-phosphate + ADP + H(+) [RHEA:18437]
Step 4 of 6: 2-C-methyl-D-erythritol 2,4-cyclodiphosphate synthase (EC 4.6.1.12). Genes: ispF (G4Z02_03775, A0A7L7KQE5)
  4-CDP-2-C-methyl-D-erythritol 2-phosphate = 2-C-methyl-D-erythritol 2,4-cyclic diphosphate + CMP [RHEA:23864]
Step 5 of 6: (E)-4-hydroxy-3-methylbut-2-enyl-diphosphate synthase (flavodoxin) (EC 1.17.7.3). Genes: ispG (G4Z02_09235, A0A7L7KUW6)
  (2E)-4-hydroxy-3-methylbut-2-enyl diphosphate + oxidized [flavodoxin] + H2O + 2 H(+) = 2-C-methyl-D-erythritol 2,4-cyclic diphosphate + reduced [flavodoxin] [RHEA:43604]
Step 6 of 6: 4-hydroxy-3-methylbut-2-enyl diphosphate reductase (EC 1.17.7.4). Genes: ispH (G4Z02_08030, A0A7L7KTQ2)
  dimethylallyl diphosphate + 2 oxidized [2Fe-2S]-[ferredoxin] + H2O = (2E)-4-hydroxy-3-methylbut-2-enyl diphosphate + 2 reduced [2Fe-2S]-[ferredoxin] + 2 H(+) [RHEA:24825]
  isopentenyl diphosphate + 2 oxidized [2Fe-2S]-[ferredoxin] + H2O = (2E)-4-hydroxy-3-methylbut-2-enyl diphosphate + 2 reduced [2Fe-2S]-[ferredoxin] + 2 H(+) [RHEA:24488]

Pathway: isopentenyl diphosphate biosynthesis via DXP pathway (isoprenoid biosynthesis) in Candidatus Xianfuyuplasma coldseepsis.
